Glycogen biosynthesis in Sagittula stellata E-37

Class: Glycan biosynthesis. Proteins placed by automatic annotation (unreviewed entries).

Member: glucose-1-phosphate adenylyltransferase (EC 2.7.7.27). Genes: glgC (SSE37_18517, A3JWZ1)
  alpha-D-glucose 1-phosphate + ATP + H(+) = ADP-alpha-D-glucose + diphosphate [RHEA:12120]
Member: starch synthase (EC 2.4.1.21). Genes: glgA (SSE37_18512, A3JWZ0)
  [(1->4)-alpha-D-glucosyl](n) + ADP-alpha-D-glucose = [(1->4)-alpha-D-glucosyl](n+1) + ADP + H(+) [RHEA:18189]
Other members. Genes: glgB (SSE37_18522, A3JWZ2)
